Organism: Amborella trichopoda
Source: MapMan bin assignment (PLAZA 5.0)

Genes assigned to this bin (1):
- ATR0743G276

MapMan bin: Protein modification > lipidation > Cys-linked prenylation > type-I protein prenyltransferase heterodimer > subunit alpha
Identifier: 18.3.2.1.1
Parent bin: Protein modification > lipidation > Cys-linked prenylation > type-I protein prenyltransferase heterodimer
